MapMan bin: Protein homeostasis > ubiquitin-proteasome system > 26S proteasome > 20S core particle > alpha-type components > component alpha type-2
Species: Durio zibethinus
Database: MapMan bin assignment (PLAZA 5.0)
Identifier: 19.2.5.1.1.2
Parent bin: Protein homeostasis > ubiquitin-proteasome system > 26S proteasome > 20S core particle > alpha-type components

Genes assigned to this bin (1):
- Duzib235G1056
